Organism: Chlamydomonas reinhardtii
Source: MapMan bin assignment (MapMan 3, JGI v5.5)

Unspecified (1):
- CHLRE_09g401330v5 (hydrolase)

Glutamate synthase (2):
- CHLRE_12g514050v5 (uncharacterized protein)
- CHLRE_13g592200v5 (uncharacterized protein)

Glutamine synthetase (5):
- CHLRE_12g530650v5 (uncharacterized protein)
- CHLRE_03g207250v5 (uncharacterized protein)
- CHLRE_03g146627v5 (uncharacterized protein)
- CHLRE_02g113200v5 (uncharacterized protein)
- CHLRE_12g530600v5 (uncharacterized protein)

MapMan bin: N-metabolism > ammonia metabolism
Identifier: 12.2
Parent bin: N-metabolism
Child terms with annotated genes: N-metabolism > ammonia metabolism > unspecified (1); N-metabolism > ammonia metabolism > glutamate synthase (2); N-metabolism > ammonia metabolism > glutamine synthetase (5)
